AGORA2 Eubacterium eligens ATCC 27750: Purine catabolism
Organism: Eubacterium eligens ATCC 27750
10 reactions and 6 genes.

1. Adenosine Deaminase (ADA), EC 3.5.4.4
   Adenosine + H2O + H+ => Inosine + Ammonium  (cytosol)
   Genes: g.1895.peg.1916

2. Purine-Nucleoside Phosphorylase (Inosine) (PUNP5), EC 2.4.2.1, 2.4.2.15
   Inosine + phosphate <=> Hypoxanthine + alpha-D-Ribose 1-phosphate  (cytosol)
   Genes: g.1895.peg.2139

3. Purine-Nucleoside Phosphorylase (Deoxyinosine) (PUNP6), EC 2.4.2.1, 2.4.2.4
   Deoxyinosine + phosphate <=> 2-Deoxy-D-ribose 1-phosphate + Hypoxanthine  (cytosol)
   Genes: g.1895.peg.2139

4. Purine-Nucleoside Phosphorylase (Deoxyadenosine) (PUNP2), EC 2.4.2.1
   2-deoxyadenosine + phosphate <=> 2-Deoxy-D-ribose 1-phosphate + Adenine  (cytosol)
   Genes: g.1895.peg.2139

5. Purine-Nucleoside Phosphorylase (Deoxyguanosine) (PUNP4), EC 2.4.2.1, 2.4.2.4
   Deoxyguanosine + phosphate <=> 2-Deoxy-D-ribose 1-phosphate + Guanine  (cytosol)
   Genes: g.1895.peg.2139

6. Guanine Deaminase (GUAD), EC 3.5.4.3
   Guanine + H2O + H+ => Ammonium + Xanthine  (cytosol)
   Genes: g.1895.peg.1916

7. xanthine phosphoribosyltransferase (XPPT), EC 2.4.2.22, 2.4.2.8
   5-Phospho-alpha-D-ribose 1-diphosphate + Xanthine => Diphosphate + Xanthosine 5-phosphate  (cytosol)
   Genes: 515620.4.1408.peg

8. Xanthine phosphoribosyltransferase, reversible (XPPTr), EC 2.4.2.22, 2.4.2.8
   Diphosphate + Xanthosine 5-phosphate <=> 5-Phospho-alpha-D-ribose 1-diphosphate + Xanthine  (cytosol)
   Genes: g.1895.peg.51 or g.1895.peg.597

9. Purine-Nucleoside Phosphorylase (Guanosine) (PUNP3), EC 2.4.2.1, 2.4.2.15
   Guanosine + phosphate <=> Guanine + alpha-D-Ribose 1-phosphate  (cytosol)
   Genes: g.1895.peg.2139

10. Ureidoglycine aminohydrolase (URDGLYAH), EC 3.5.3.26
   H2O + Ureidoglycine <=> Ammonium + (-)-Ureidoglycolate  (cytosol)
   Genes: g.1895.peg.743